Organism: Actibacterium EMB200-NS6, genome GCF_001305615.1 (Alphaproteobacteria); 1 of 6 orthologous groups of one pathway present.

- ZliS, Type X secretion system component, combines lysozyme-like N-acetylmuramidase GH108 and peptidoglycan hydrolase domains (COG3926): TQ29_RS10690 (WP_054539143.1, 203 aa)
Not found in this genome: ChiW (COG6077), ChiX (COG6078), ChiY (COG6079), ChiZ (COG6080), LydA (COG6081)

Pathway or system: Type X secretion system.
